Glutamine biosynthesis in Halobacterium salinarum NRC-1 ATCC 700922

Genome GCF_000006805.1 (Euryarchaeota); 2 of 6 orthologous groups present.

- GdhA, Glutamate dehydrogenase (COG0334; EC 1.4.1.2;EC 1.4.1.4): VNG_RS00665 (WP_010902074.1, 429 aa), VNG_RS02485 (WP_012289198.1, 417 aa), VNG_RS04705 (WP_010902870.1, 416 aa)
  L-glutamate + NAD(+) + H2O = 2-oxoglutarate + NH4(+) + NADH + H(+); L-glutamate + NADP(+) + H2O = 2-oxoglutarate + NH4(+) + NADPH + H(+)
- GlnA, Glutamine synthetase (COG0174; EC 6.3.1.2): VNG_RS08100 (WP_010903540.1, 454 aa)
  L-glutamate + NH4(+) + ATP = L-glutamine + ADP + phosphate + H(+)
Not found in this genome: GltB1 (COG0067), GltB2 (COG0069), GltB3 (COG0070), GltD (COG0493)
